Spermidine biosynthesis in Breznakiella homolactica

Class: Amine and polyamine biosynthesis. Proteins placed by automatic annotation (unreviewed entries).

Sub-pathway: spermidine from putrescine
Step 1 of 1: spermidine synthase (EC 2.5.1.16); thermospermine synthase (EC 2.5.1.79). Genes: speE (JFL75_00735, A0A7T8BAG1)
  S-adenosyl 3-(methylsulfanyl)propylamine + putrescine = S-methyl-5'-thioadenosine + spermidine + H(+) [RHEA:12721]
  S-adenosyl 3-(methylsulfanyl)propylamine + spermidine = thermospermine + S-methyl-5'-thioadenosine + H(+) [RHEA:30515]
